Formaldehyde degradation in Rhizobium vallis

Class: One-carbon metabolism. Proteins placed by automatic annotation (unreviewed entries).

Sub-pathway: formate from formaldehyde (glutathione route)
Step 1 of 3: S-(hydroxymethyl)glutathione synthase (EC 4.4.1.22). Genes: gfa (EFQ99_24805, A0A432PEI0), gfa (EFQ99_19685, A0A432PIM7)
  S-(hydroxymethyl)glutathione = glutathione + formaldehyde [RHEA:22488]
